Tricarboxylic acid cycle in Dendrobium catenatum

Class: Carbohydrate metabolism. Proteins placed by automatic annotation (unreviewed entries).

Sub-pathway: succinate from succinyl-CoA (ligase route)
Step 1 of 1: succinate--CoA ligase (ADP-forming) (EC 6.2.1.5). Genes: SCOA (MA16_Dca023336, A0A2I0WP31), MA16_Dca011809 (A0A2I0XD80)
  succinate + ATP + CoA = succinyl-CoA + ADP + phosphate [RHEA:17661]

Sub-pathway: fumarate from succinate (eukaryal route)
Step 1 of 1: succinate dehydrogenase (EC 1.3.5.1). Genes: SDH2-2 (MA16_Dca017597, A0A2I0WKJ5), SDH1 (MA16_Dca015564, A0A2I0WKQ0)
  a quinone + succinate = fumarate + a quinol [RHEA:40523]
